3-deoxy-D-manno-octulosonate biosynthesis in Pantoea cypripedii

Class: Carbohydrate biosynthesis. Proteins placed by automatic annotation (unreviewed entries).

Sub-pathway: 3-deoxy-D-manno-octulosonate from D-ribulose 5-phosphate
Step 2 of 3: 3-deoxy-8-phosphooctulonate synthase (EC 2.5.1.55). Genes: kdsA (HA50_11405, A0A1X1EVJ6)
  D-arabinose 5-phosphate + phosphoenolpyruvate + H2O = 3-deoxy-alpha-D-manno-2-octulosonate-8-phosphate + phosphate [RHEA:14053]
Step 3 of 3: 3-deoxy-manno-octulosonate-8-phosphatase (EC 3.1.3.45). Genes: HA50_02410 (A0A1X1EQQ4)
  3-deoxy-alpha-D-manno-2-octulosonate-8-phosphate + H2O = 3-deoxy-alpha-D-manno-oct-2-ulosonate + phosphate [RHEA:11500]
